Pathway: Peptidoglycan biosynthesis - Rouxiella sp. WC2420
KEGG pathway rou00550
Organism: Rouxiella sp. WC2420 (Prokaryotes > Bacteria > Enterobacteria > Rouxiella)
The steps and any description are KEGG's general ones. This genome's genes are matched to them by orthology.
Only part of this genome's gene assignments is listed here.
Class: Metabolism > Glycan biosynthesis and metabolism

## Reactions
  UDP-N-acetyl-alpha-D-glucosamine => UDP-N-acetyl-3-(1-carboxyvinyl)-D-glucosamine. Phosphoenolpyruvate + UDP-N-acetyl-alpha-D-glucosamine <=> UDP-N-acetyl-3-(1-carboxyvinyl)-D-glucosamine + Orthophosphate (R00660, EC 2.5.1.7). Catalysed by UDP-N-acetylglucosamine 1-carboxyvinyltransferase: murA (AB3G37_22025).
  UDP-N-acetylmuramoyl-L-alanine => UDP-N-acetylmuramoyl-L-alanyl-D-glutamate. ATP + UDP-N-acetylmuramoyl-L-alanine + D-Glutamate <=> ADP + Orthophosphate + UDP-N-acetylmuramoyl-L-alanyl-D-glutamate (R02783, EC 6.3.2.9). Catalysed by UDP-N-acetylmuramoylalanine--D-glutamate ligase: murD (AB3G37_21150).
  UDP-N-acetylmuramoyl-L-alanyl-gamma-D-glutamyl-L-lysine + D-Alanyl-D-alanine => UDPMurNAc(oyl-L-Ala-D-gamma-Glu-L-Lys-D-Ala-D-Ala). ATP + UDP-N-acetylmuramoyl-L-alanyl-gamma-D-glutamyl-L-lysine + D-Alanyl-D-alanine <=> ADP + Orthophosphate + UDPMurNAc(oyl-L-Ala-D-gamma-Glu-L-Lys-D-Ala-D-Ala) (R04573, EC 6.3.2.10). Catalysed by UDP-N-acetylmuramoyl-tripeptide--D-alanyl-D-alanine ligase: murF (AB3G37_21160).
  UDPMurNAc(oyl-L-Ala-D-gamma-Glu-L-Lys-D-Ala-D-Ala) + di-trans,poly-cis-Undecaprenyl phosphate => MurAc(oyl-L-Ala-D-gamma-Glu-L-Lys-D-Ala-D-Ala)-diphospho-undecaprenol. UDPMurNAc(oyl-L-Ala-D-gamma-Glu-L-Lys-D-Ala-D-Ala) + di-trans,poly-cis-Undecaprenyl phosphate <=> UMP + MurAc(oyl-L-Ala-D-gamma-Glu-L-Lys-D-Ala-D-Ala)-diphospho-undecaprenol (R05629, EC 2.7.8.13). Catalysed by phospho-N-acetylmuramoyl-pentapeptide-transferase: mraY (AB3G37_21155).
  MurAc(oyl-L-Ala-D-gamma-Glu-L-Lys-D-Ala-D-Ala)-diphospho-undecaprenol => Undecaprenyl-diphospho-N-acetylmuramoyl-(N-acetylglucosamine)-L-alanyl-gamma-D-glutamyl-L-lysyl-D-alanyl-D-alanine. MurAc(oyl-L-Ala-D-gamma-Glu-L-Lys-D-Ala-D-Ala)-diphospho-undecaprenol + UDP-N-acetyl-alpha-D-glucosamine <=> Undecaprenyl-diphospho-N-acetylmuramoyl-(N-acetylglucosamine)-L-alanyl-gamma-D-glutamyl-L-lysyl-D-alanyl-D-alanine + UDP (R05662, EC 2.4.1.227). Catalysed by UDP-N-acetylglucosamine--N-acetylmuramyl-(pentapeptide) pyrophosphoryl-undecaprenol N-acetylglucosamine transferase: murG (AB3G37_21140).
  UDP-N-acetylmuramoyl-L-alanyl-D-glutamate => UDP-N-acetylmuramoyl-L-alanyl-gamma-D-glutamyl-meso-2,6-diaminopimelate. ATP + UDP-N-acetylmuramoyl-L-alanyl-D-glutamate + meso-2,6-Diaminoheptanedioate <=> ADP + Orthophosphate + UDP-N-acetylmuramoyl-L-alanyl-gamma-D-glutamyl-meso-2,6-diaminopimelate (R02788, EC 6.3.2.13). Catalysed by UDP-N-acetylmuramoyl-L-alanyl-D-glutamate--2,6-diaminopimelate ligase: murE (AB3G37_21165).
  UDP-N-acetylmuramoyl-L-alanyl-gamma-D-glutamyl-meso-2,6-diaminopimelate + D-Alanyl-D-alanine => UDP-N-acetylmuramoyl-L-alanyl-D-glutamyl-6-carboxy-L-lysyl-D-alanyl-D-alanine. ATP + UDP-N-acetylmuramoyl-L-alanyl-gamma-D-glutamyl-meso-2,6-diaminopimelate + D-Alanyl-D-alanine <=> ADP + Orthophosphate + UDP-N-acetylmuramoyl-L-alanyl-D-glutamyl-6-carboxy-L-lysyl-D-alanyl-D-alanine (R04617, EC 6.3.2.10). Catalysed by UDP-N-acetylmuramoyl-tripeptide--D-alanyl-D-alanine ligase: murF.
  UDP-N-acetylmuramoyl-L-alanyl-D-glutamyl-6-carboxy-L-lysyl-D-alanyl-D-alanine + di-trans,poly-cis-Undecaprenyl phosphate => Undecaprenyl-diphospho-N-acetylmuramoyl-L-alanyl-D-glutamyl-meso-2,6-diaminopimeloyl-D-alanyl-D-alanine. UDP-N-acetylmuramoyl-L-alanyl-D-glutamyl-6-carboxy-L-lysyl-D-alanyl-D-alanine + di-trans,poly-cis-Undecaprenyl phosphate <=> UMP + Undecaprenyl-diphospho-N-acetylmuramoyl-L-alanyl-D-glutamyl-meso-2,6-diaminopimeloyl-D-alanyl-D-alanine (R05630, EC 2.7.8.13). Catalysed by phospho-N-acetylmuramoyl-pentapeptide-transferase: mraY.
  Undecaprenyl-diphospho-N-acetylmuramoyl-L-alanyl-D-glutamyl-meso-2,6-diaminopimeloyl-D-alanyl-D-alanine => Undecaprenyl-diphospho-N-acetylmuramoyl-(N-acetylglucosamine)-L-alanyl-D-glutamyl-meso-2,6-diaminopimeloyl-D-alanyl-D-alanine. Undecaprenyl-diphospho-N-acetylmuramoyl-L-alanyl-D-glutamyl-meso-2,6-diaminopimeloyl-D-alanyl-D-alanine + UDP-N-acetyl-alpha-D-glucosamine <=> Undecaprenyl-diphospho-N-acetylmuramoyl-(N-acetylglucosamine)-L-alanyl-D-glutamyl-meso-2,6-diaminopimeloyl-D-alanyl-D-alanine + UDP (R05032, EC 2.4.1.227). Catalysed by UDP-N-acetylglucosamine--N-acetylmuramyl-(pentapeptide) pyrophosphoryl-undecaprenol N-acetylglucosamine transferase: murG.
  trans,trans-Farnesyl diphosphate => di-trans,poly-cis-Undecaprenyl diphosphate. trans,trans-Farnesyl diphosphate + 8 Isopentenyl diphosphate <=> di-trans,poly-cis-Undecaprenyl diphosphate + 8 Diphosphate (R06447, EC 2.5.1.31). Catalysed by undecaprenyl diphosphate synthase: ispU (AB3G37_04665).
  di-trans,poly-cis-Undecaprenyl diphosphate => di-trans,poly-cis-Undecaprenyl phosphate. di-trans,poly-cis-Undecaprenyl diphosphate + H2O <=> di-trans,poly-cis-Undecaprenyl phosphate + Orthophosphate (R05627, EC 3.6.1.27). Catalysed by undecaprenyl-diphosphatase: ybjG (AB3G37_10485).

## Other genes on the map
  ftsW (AB3G37_21145): peptidoglycan glycosyltransferase [K03588; EC 2.4.99.28]
  mtgA (AB3G37_21945): peptidoglycan glycosyltransferase [K03814; EC 2.4.99.28]
  mrcB (AB3G37_20850): penicillin-binding protein 1B [K05365; EC 2.4.99.28, 3.4.16.4]
  mrcA (AB3G37_01470): penicillin-binding protein 1A [K05366; EC 2.4.99.28, 3.4.16.4]
  pbpC (AB3G37_05650): penicillin-binding protein 1C [K05367; EC 2.4.99.28]
  mrdA (AB3G37_05545): penicillin-binding protein 2 [K05515; EC 3.4.16.4]
  mrdA (AB3G37_18925): penicillin-binding protein 2 [K05515; EC 3.4.16.4]
  mrdB (AB3G37_18930): peptidoglycan glycosyltransferase [K05837; EC 2.4.99.28]
